MapMan bin: Photosynthesis > photophosphorylation > linear electron flow > ferredoxin-NADP reductase (FNR) activity > ferredoxin-NADP oxidoreductase
Species: Eucalyptus grandis
Database: MapMan bin assignment (PLAZA 5.0)
Identifier: 1.1.5.2.1
Parent bin: Photosynthesis > photophosphorylation > linear electron flow > ferredoxin-NADP reductase (FNR) activity

Genes assigned to this bin (1):
- LOC104419651 (ferredoxin--NADP reductase, leaf isozyme, chloroplastic)
